Amino sugar and nucleotide sugar metabolism - Pectobacterium wasabiae
KEGG pathway pws00520
Organism: Pectobacterium wasabiae (Prokaryotes > Bacteria > Enterobacteria > Pectobacterium)
Genes are placed on KEGG's reference pathway by orthology. The organism may not use every step.
Class: Metabolism > Glycan biosynthesis and metabolism

[UDP-MurNAc biosynthesis, Fru-6P => UDP-MurNAc (module M00995, complete in this genome)]
1. D-Fructose 6-phosphate => D-Glucosamine 6-phosphate. L-Glutamine + D-Fructose 6-phosphate <=> L-Glutamate + D-Glucosamine 6-phosphate (R00768, EC 2.6.1.16). Catalysed by glutamine---fructose-6-phosphate transaminase (isomerizing): A7983_07700.
2. D-Glucosamine 6-phosphate <=> alpha-D-Glucosamine 1-phosphate. alpha-D-Glucosamine 1-phosphate <=> D-Glucosamine 6-phosphate (R02060, EC 5.4.2.10). Catalysed by phosphoglucosamine mutase: A7983_11505.
3. alpha-D-Glucosamine 1-phosphate => N-Acetyl-alpha-D-glucosamine 1-phosphate. Acetyl-CoA + alpha-D-Glucosamine 1-phosphate <=> CoA + N-Acetyl-alpha-D-glucosamine 1-phosphate (R05332, EC 2.3.1.157). Catalysed by bifunctional UDP-N-acetylglucosamine pyrophosphorylase / glucosamine-1-phosphate N-acetyltransferase: A7983_07705.
4. N-Acetyl-alpha-D-glucosamine 1-phosphate => UDP-N-acetyl-alpha-D-glucosamine. UTP + N-Acetyl-alpha-D-glucosamine 1-phosphate <=> Diphosphate + UDP-N-acetyl-alpha-D-glucosamine (R00416, EC 2.7.7.23). Catalysed by bifunctional UDP-N-acetylglucosamine pyrophosphorylase / glucosamine-1-phosphate N-acetyltransferase: A7983_07705.
5. UDP-N-acetyl-alpha-D-glucosamine => UDP-N-acetyl-3-(1-carboxyvinyl)-D-glucosamine. Phosphoenolpyruvate + UDP-N-acetyl-alpha-D-glucosamine <=> UDP-N-acetyl-3-(1-carboxyvinyl)-D-glucosamine + Orthophosphate (R00660, EC 2.5.1.7). Catalysed by UDP-N-acetylglucosamine 1-carboxyvinyltransferase: A7983_09605.
6. UDP-N-acetyl-3-(1-carboxyvinyl)-D-glucosamine => UDP-N-acetylmuramate. UDP-N-acetylmuramate + NAD+ <=> UDP-N-acetyl-3-(1-carboxyvinyl)-D-glucosamine + NADH + H+ (R03191, EC 1.3.1.98). Catalysed by UDP-N-acetylmuramate dehydrogenase: A7983_06485. Alternatively: UDP-N-acetylmuramate + NADP+ <=> UDP-N-acetyl-3-(1-carboxyvinyl)-D-glucosamine + NADPH + H+ (R03192, EC 1.3.1.98). Catalysed by UDP-N-acetylmuramate dehydrogenase: A7983_06485.

[UDP-Glc biosynthesis, Glc => UDP-Glc (module M00549, complete in this genome)]
1. alpha-D-Glucose => alpha-D-Glucose 6-phosphate. ATP + alpha-D-Glucose <=> ADP + alpha-D-Glucose 6-phosphate (R01786, EC 2.7.1.2). Catalysed by glucokinase: A7983_15545.
2. alpha-D-Glucose 6-phosphate <=> D-Glucose 1-phosphate. D-Glucose 1-phosphate <=> alpha-D-Glucose 6-phosphate (R00959, EC 5.4.2.2). Catalysed by phosphoglucomutase: A7983_15150.
3. D-Glucose 1-phosphate <=> UDP-glucose. UTP + D-Glucose 1-phosphate <=> Diphosphate + UDP-glucose (R00289, EC 2.7.7.9). Catalysed by UTP--glucose-1-phosphate uridylyltransferase: A7983_15730, A7983_18760.

[UDP-Gal biosynthesis, Gal => UDP-Gal (module M00554, complete in this genome)]
1. alpha-D-Galactose => alpha-D-Galactose 1-phosphate. ATP + alpha-D-Galactose <=> ADP + alpha-D-Galactose 1-phosphate (R01092, EC 2.7.1.6). Catalysed by galactokinase: A7983_01680.
2. alpha-D-Galactose 1-phosphate <=> UDP-alpha-D-galactose. UDP-glucose + alpha-D-Galactose 1-phosphate <=> D-Glucose 1-phosphate + UDP-alpha-D-galactose (R00955, EC 2.7.7.12). Catalysed by UDPglucose--hexose-1-phosphate uridylyltransferase: A7983_01685.

[UDP-Galf biosynthesis, UDP-Glc => UDP-Galf (module M01004, complete in this genome)]
1. UDP-glucose <=> UDP-alpha-D-galactose (R00291, EC 5.1.3.2). Catalysed by UDP-glucose 4-epimerase: A7983_15490.
2. UDP-alpha-D-galactose <=> UDP-alpha-D-galactofuranose (R00505, EC 5.4.99.9). Catalysed by UDP-galactopyranose mutase: A7983_08650.

[Further reactions]
1,6-Anhydro-N-acetyl-beta-muramate => N-Acetylmuramic acid 6-phosphate. ATP + 1,6-Anhydro-N-acetyl-beta-muramate + H2O <=> ADP + N-Acetylmuramic acid 6-phosphate (R12755, EC 2.7.1.170). Catalysed by anhydro-N-acetylmuramic acid kinase: A7983_20685.
UDP-glucose => UDP-glucuronate. UDP-glucose + H2O + 2 NAD+ <=> UDP-glucuronate + 2 NADH + 2 H+ (R00286, EC 1.1.1.22). Catalysed by UDPglucose 6-dehydrogenase: A7983_01560.
N-Acetyl-D-glucosamine => N-Acetyl-D-glucosamine 6-phosphate. ATP + N-Acetyl-D-glucosamine <=> ADP + N-Acetyl-D-glucosamine 6-phosphate (R01201, EC 2.7.1.59). Catalysed by N-acetylglucosamine kinase: A7983_21640.
D-Fructose 6-phosphate <=> D-Mannose 6-phosphate. D-Mannose 6-phosphate <=> D-Fructose 6-phosphate (R00772, EC 5.3.1.8). Catalysed by mannose-6-phosphate isomerase: A7983_19045.
D-Glucosamine 6-phosphate => D-Fructose 6-phosphate. D-Glucosamine 6-phosphate + H2O <=> D-Fructose 6-phosphate + Ammonia (R00765, EC 3.5.99.6). Catalysed by glucosamine-6-phosphate deaminase: A7983_15100.
UDP-N-acetyl-alpha-D-glucosamine <=> UDP-N-acetyl-D-mannosamine (R00420, EC 5.1.3.14). Catalysed by UDP-N-acetylglucosamine 2-epimerase (non-hydrolysing): A7983_06145.
N-Acetyl-D-glucosamine 6-phosphate => D-Glucosamine 6-phosphate. N-Acetyl-D-glucosamine 6-phosphate + H2O <=> D-Glucosamine 6-phosphate + Acetate (R02059, EC 3.5.1.25). Catalysed by N-acetylglucosamine-6-phosphate deacetylase: A7983_15095.
N-Acetyl-D-glucosamine => N-Acetyl-D-glucosamine 6-phosphate. Protein N(pi)-phospho-L-histidine + N-Acetyl-D-glucosamine <=> Protein histidine + N-Acetyl-D-glucosamine 6-phosphate (R05199, EC 2.7.1.193). Catalysed by sugar PTS system EIIA component: A7983_12340; N-acetylglucosamine PTS system EIICBA or EIICB component: A7983_15105.
Chitobiose => N-Acetyl-D-glucosamine. Chitobiose + H2O <=> 2 N-Acetyl-D-glucosamine (R00022, EC 3.2.1.52). Catalysed by beta-N-acetylhexosaminidase: A7983_05845, A7983_21700.
N-Acetylmuramate => N-Acetylmuramic acid 6-phosphate. N-Acetylmuramate + Protein N(pi)-phospho-L-histidine <=> N-Acetylmuramic acid 6-phosphate + Protein histidine (R08559, EC 2.7.1.192). Catalysed by sugar PTS system EIIA component: A7983_12340.
alpha-D-Glucose 6-phosphate <=> beta-D-Fructose 6-phosphate (R02740, EC 5.3.1.9). Catalysed by glucose-6-phosphate isomerase: A7983_04840.
alpha-D-Glucose 6-phosphate <=> D-Fructose 6-phosphate (R13199, EC 5.3.1.9). Catalysed by glucose-6-phosphate isomerase: A7983_04840.
D-Glucose 1-phosphate <=> ADP-glucose. ATP + D-Glucose 1-phosphate <=> Diphosphate + ADP-glucose (R00948, EC 2.7.7.27). Catalysed by glucose-1-phosphate adenylyltransferase: A7983_05810.
1,4-beta-D-Xylan => D-Xylose. D-Xylose + 1,4-beta-D-Xylan <=> 1,4-beta-D-Xylan + H2O (R01433, EC 3.2.1.37). Catalysed by xylan 1,4-beta-xylosidase: A7983_04075.
UDP-L-arabinose <=> UDP-L-arabinofuranose (R09009, EC 5.4.99.9). Catalysed by UDP-galactopyranose mutase: A7983_08650.
D-Mannose => D-Mannose 6-phosphate. Protein N(pi)-phospho-L-histidine + D-Mannose <=> Protein histidine + D-Mannose 6-phosphate (R02630, EC 2.7.1.191). Catalysed by mannose PTS system EIIC component: A7983_18515; mannose PTS system EIID component: A7983_18510.
D-Fructose => D-Fructose 6-phosphate. ATP + D-Fructose <=> ADP + D-Fructose 6-phosphate (R00760, EC 2.7.1.4). Catalysed by fructokinase: A7983_14170, A7983_09980.
D-Glucose => alpha-D-Glucose 6-phosphate. Protein N(pi)-phospho-L-histidine + D-Glucose <=> Protein histidine + alpha-D-Glucose 6-phosphate (R02738, EC 2.7.1.199). Catalysed by sugar PTS system EIIA component: A7983_12340; glucose PTS system EIICB or EIICBA component: A7983_21725.

[Other genes on the map]
wecC (A7983_06140): UDP-N-acetyl-D-mannosamine dehydrogenase [K02472; EC 1.1.1.336]
A7983_01545: bifunctional UDP-glucuronic acid oxidase/UDP-4-amino-4-deoxy-L-arabinose formyltransferase [K10011; EC 2.1.2.13, 1.1.1.305]
A7983_01555: UDP-4-amino-4-deoxy-L-arabinose--oxoglutarate aminotransferase [K07806; EC 2.6.1.87]
A7983_01550: undecaprenyl-phosphate 4-deoxy-4-formamido-L-arabinose transferase [K10012; EC 2.4.2.53]
A7983_01540: 4-deoxy-4-formamido-L-arabinose-phosphoundecaprenol deformylase [K13014; EC 3.5.1.-]

[Modules complete in this genome]
UDP-Glc biosynthesis, Glc => UDP-Glc (M00549)
UDP-Gal biosynthesis, Gal => UDP-Gal (M00554)
UDP-GlcNAc biosynthesis, prokaryotes, Fru-6P => UDP-GlcNAc (M00909)
UDP-MurNAc biosynthesis, Fru-6P => UDP-MurNAc (M00995)
UDP-Galf biosynthesis, UDP-Glc => UDP-Galf (M01004)
